Organism: Winogradskyella wandonensis. Proteins placed by automatic annotation (unreviewed entries).

Sub-pathway: dUMP from dCTP (dUTP route)
Step 2 of 2: dUTP diphosphatase (EC 3.6.1.23). Genes: dut (DFQ05_1546, A0A4R1KRU0)
  dUTP + H2O = dUMP + diphosphate + H(+) [RHEA:10248]

Pathway: dUMP biosynthesis (pyrimidine metabolism) in Winogradskyella wandonensis.
